Organism: Physcomitrium patens
Source: MapMan bin assignment (MapMan store resource 542)

Heavy metal cation-transporting (21):
pp3c1_2880v3.1, pp3s37_140v3.1, pp3c2_8660v3.1, pp3c3_31850v3.1, pp3c1_2700v3.1, pp3c18_10710v3.1, pp3c4_3060v3.1, pp3c1_2710v3.1, pp3c8_13750v3.1, pp3s37_40v3.1, pp3c1_2770v3.1, pp3c16_16360v3.1, pp3c1_2980v3.1, pp3c22_10860v3.1, pp3c20_13520v3.1, pp3c15_4170v3.1, pp3c1_2960v3.1, pp3c1_2920v3.1, pp3c1_2740v3.1, pp3c6_24750v3.1, pp3s34_20v3.1

MapMan bin: Solute transport > primary active transport > P-type ATPase superfamily > P1 family
Identifier: 24.1.2.1
Parent bin: Solute transport > primary active transport > P-type ATPase superfamily
Child terms with annotated genes: Solute transport > primary active transport > P-type ATPase superfamily > P1 family > P1B-type heavy metal cation-transporting ATPase (HMA) (21)
